# Prodigiosin biosynthesis - Kibdelosporangium phytohabitans
KEGG pathway kphy00333
Organism: Kibdelosporangium phytohabitans (Prokaryotes > Bacteria > Actinomycetota > Kibdelosporangium)
Projected from a reference pathway through KEGG orthologs, so not all of it need apply to this organism.
Class: Metabolism > Biosynthesis of other secondary metabolites

Prodiginines are red-pigmented natural antibiotics that are produced as secondary metabolites and have received renewed attention because of potential clinical interests. In Serratia sp. or actinomycetes such as Streptomyces coelicolor, the tripyrrole molecules of prodigiosin and undecylprodigiosin are formed by the condensation of 4-methoxy-2,2'-bipyrrole-5-carbaldehyde and either 2-methyl-3-n-amyl-pyrrole or 2-undecylpyrrole. The Serratia pig gene cluster and the Streptomyces red gene cluster responsible for these biosynthesis pathways have been identified.

## Reactions
* L-Prolyl-[pcp] => Pyrrole-2-carbonyl-[pcp]. L-Prolyl-[pcp] + 2 Electron-transferring flavoprotein <=> Pyrrole-2-carbonyl-[pcp] + 2 Reduced electron-transferring flavoprotein (R06747, EC 1.3.8.14). Catalysed by L-prolyl-PCP dehydrogenase: AOZ06_22105, AOZ06_42060.
* Malonyl-CoA => Dodecanoyl-[acyl-carrier protein]. Malonyl-CoA + Acetyl-CoA <=> Dodecanoyl-[acyl-carrier protein] (R11671). Catalysed by 3-oxoacyl-[acyl-carrier protein] reductase: AOZ06_02380, AOZ06_11505, AOZ06_32055, AOZ06_35610, AOZ06_40915, AOZ06_42105, AOZ06_42910, AOZ06_45485, fabG (AOZ06_52450); [acyl-carrier-protein] S-malonyltransferase: AOZ06_12530.
